Regulon: Carubv10024311m.g targets
Species: Capsella rubella
Database: PlantRegMap
Method: promoter motif matches that lie in conserved elements or pass the FunTFBS conservation filter

Targets with a functional binding site (FunTFBS) (4):
Carubv10015638m.g, Carubv10005277m.g, Carubv10021859m.g, Carubv10021841m.g

Targets with a motif in a conserved element (76):
Carubv10027986m.g, Carubv10021639m.g, Carubv10022475m.g, Carubv10011306m.g, Carubv10024782m.g, Carubv10016720m.g, Carubv10026490m.g, Carubv10015444m.g, Carubv10005602m.g, Carubv10015108m.g, Carubv10020323m.g, Carubv10001563m.g, Carubv10025209m.g, Carubv10004382m.g, Carubv10001446m.g, Carubv10002852m.g, Carubv10012933m.g, Carubv10025983m.g, Carubv10007856m.g, Carubv10008601m.g, Carubv10015880m.g, Carubv10009083m.g, Carubv10022005m.g, Carubv10024743m.g, Carubv10005024m.g,
Carubv10016539m.g, Carubv10026856m.g, Carubv10027220m.g, Carubv10011559m.g, Carubv10011207m.g, Carubv10017582m.g, Carubv10026377m.g, Carubv10023616m.g, Carubv10025833m.g, Carubv10005241m.g, Carubv10002566m.g, Carubv10018674m.g, Carubv10023106m.g, Carubv10011845m.g, Carubv10028380m.g, Carubv10015670m.g, Carubv10004275m.g, Carubv10009615m.g, Carubv10001084m.g, Carubv10025015m.g, Carubv10028000m.g, Carubv10013232m.g, Carubv10013228m.g, Carubv10008804m.g, Carubv10018530m.g,
Carubv10017765m.g, Carubv10013183m.g, Carubv10013855m.g, Carubv10024766m.g, Carubv10020319m.g, Carubv10010027m.g, Carubv10000276m.g, Carubv10016605m.g, Carubv10000595m.g, Carubv10005898m.g, Carubv10027189m.g, Carubv10011881m.g, Carubv10011871m.g, Carubv10004468m.g, Carubv10012300m.g, Carubv10028613m.g, Carubv10023895m.g, Carubv10016094m.g, Carubv10006658m.g, Carubv10025824m.g, Carubv10007029m.g, Carubv10011993m.g, Carubv10027055m.g, Carubv10023174m.g, Carubv10014561m.g,
Carubv10026926m.g
